Tryptophan metabolism - Papilio polytes (common Mormon)
KEGG pathway ppot00380
Organism: Papilio polytes (common Mormon) (Eukaryotes > Animals > Insects > Lepidoptera)
Genes are placed on KEGG's reference pathway by orthology. The organism may not use every step.
Class: Metabolism > Amino acid metabolism

## Tryptophan metabolism, tryptophan => kynurenine => 2-aminomuconate (module M00038, partly present)
1) L-Tryptophan => L-Formylkynurenine. L-Tryptophan + Oxygen <=> L-Formylkynurenine (R00678, EC 1.13.11.11). Catalysed by tryptophan 2,3-dioxygenase: vermilion (106105533).
2) L-Formylkynurenine => L-Kynurenine. L-Formylkynurenine + H2O <=> Formate + L-Kynurenine (R01959, EC 3.5.1.9). Catalysed by arylformamidase: 106108108.
3) L-Kynurenine => 3-Hydroxy-L-kynurenine. L-Kynurenine + Oxygen + NADPH + H+ <=> 3-Hydroxy-L-kynurenine + NADP+ + H2O (R01960, EC 1.14.13.9). Catalysed by kynurenine 3-monooxygenase: cn (106104700).
4) 3-Hydroxy-L-kynurenine => 3-Hydroxyanthranilate. 3-Hydroxy-L-kynurenine + H2O <=> 3-Hydroxyanthranilate + L-Alanine (R02668, EC 3.7.1.3). Catalysed by kynureninase: Kynu (106106466).
5) 3-Hydroxyanthranilate => 2-Amino-3-carboxymuconate semialdehyde. Reaction R02665. No gene is listed for this step.
6) 2-Amino-3-carboxymuconate semialdehyde => 2-Aminomuconate semialdehyde. Reaction R04323. No gene is listed for this step.
7) 2-Aminomuconate semialdehyde => 2-Aminomuconate. Reaction R03889. No gene is listed for this step.

## Melatonin biosynthesis, animals, tryptophan => serotonin => melatonin (module M00037, partly present)
1) L-Tryptophan => 5-Hydroxy-L-tryptophan. Tetrahydrobiopterin + L-Tryptophan + Oxygen <=> 5-Hydroxy-L-tryptophan + Dihydrobiopterin + H2O (R01814, EC 1.14.16.4). Catalysed by tryptophan 5-monooxygenase: Trhn (106111764).
2) 5-Hydroxy-L-tryptophan => Serotonin. 5-Hydroxy-L-tryptophan <=> Serotonin + CO2 (R02701, EC 4.1.1.28). Catalysed by aromatic-L-amino-acid/L-tryptophan decarboxylase: 106099638, amd (106099799).
3) Serotonin => N-Acetylserotonin. Acetyl-CoA + Serotonin <=> CoA + N-Acetylserotonin (R02911, EC 2.3.1.87). Catalysed by arylalkylamine N-acetyltransferase: 106100879.
4) N-Acetylserotonin => Melatonin. Reaction R03130. No gene is listed for this step.

## Further reactions
  L-Tryptophan => Tryptamine. L-Tryptophan <=> Tryptamine + CO2 (R00685, EC 4.1.1.105, 4.1.1.28). Catalysed by aromatic-L-amino-acid/L-tryptophan decarboxylase: 106099638, amd.
  3-Hydroxyanthranilate => Cinnavalininate. 2 3-Hydroxyanthranilate + 4 Oxygen <=> Cinnavalininate + 2 Superoxide + 2 Hydrogen peroxide + 2 H+ (R02670, EC 1.11.1.6). Catalysed by catalase: 106099996, 106100060, 106100520, 106104435.
  Indole-3-acetaldehyde => Indole-3-acetate. Indole-3-acetaldehyde + NAD+ + H2O <=> Indole-3-acetate + NADH + H+ (R02678, EC 1.2.1.3). Catalysed by aldehyde dehydrogenase (NAD+): Aldh-III (106102463), 106103574, 106103769, 106103807, 106103809, Aldh (106104868), 106106425, 106106668, 106106671; aldehyde dehydrogenase family 7 member A1: Aldh7A1 (106109424).
  L-Formylkynurenine => Formylanthranilate. L-Formylkynurenine + H2O <=> Formylanthranilate + L-Alanine (R03936, EC 3.7.1.3). Catalysed by kynureninase: Kynu.
  Formylanthranilate => Anthranilate. Formylanthranilate + H2O <=> Formate + Anthranilate (R00988, EC 3.5.1.9). Catalysed by arylformamidase: 106108108.
  L-Kynurenine => Anthranilate. L-Kynurenine + H2O <=> Anthranilate + L-Alanine (R00987, EC 3.7.1.3). Catalysed by kynureninase: Kynu.
  L-Kynurenine => 4-(2-Aminophenyl)-2,4-dioxobutanoate. L-Kynurenine + 2-Oxoglutarate <=> 4-(2-Aminophenyl)-2,4-dioxobutanoate + L-Glutamate (R01956, EC 2.6.1.7). Catalysed by kynurenine---oxoglutarate transaminase / cysteine-S-conjugate beta-lyase / glutamine---phenylpyruvate transaminase: Kyat (106108041); kynurenine/2-aminoadipate aminotransferase: 106103210.
  3-Hydroxy-L-kynurenine => 4-(2-Amino-3-hydroxyphenyl)-2,4-dioxobutanoate. 3-Hydroxy-L-kynurenine + 2-Oxoglutarate <=> 4-(2-Amino-3-hydroxyphenyl)-2,4-dioxobutanoate + L-Glutamate (R04171, EC 2.6.1.7). Catalysed by kynurenine---oxoglutarate transaminase / cysteine-S-conjugate beta-lyase / glutamine---phenylpyruvate transaminase: Kyat; kynurenine/2-aminoadipate aminotransferase: 106103210.
  3-Hydroxykynurenamine => 4,8-Dihydroxyquinoline. 3-Hydroxykynurenamine + Oxygen <=> 4,8-Dihydroxyquinoline + Ammonia + Hydrogen peroxide (R04907, EC 1.4.3.4). Catalysed by monoamine oxidase: shps (106099248).
  2-Oxoadipate => Glutaryl-CoA. 2-Oxoadipate + CoA + NAD+ <=> Glutaryl-CoA + CO2 + NADH + H+ (R01933, EC 1.2.1.-). Catalysed by dihydrolipoyl dehydrogenase: DLDH (106100662); 2-oxoglutarate dehydrogenase E2 component (dihydrolipoamide succinyltransferase): 106100024, 106110426; 2-oxoadipate dehydrogenase E1 component: 106106300.
  Glutaryl-CoA => Crotonoyl-CoA. Glutaryl-CoA + Electron-transferring flavoprotein <=> Crotonoyl-CoA + Reduced electron-transferring flavoprotein + CO2 (R02488, EC 1.3.8.6). Catalysed by glutaryl-CoA dehydrogenase: 106108456.
  Crotonoyl-CoA => (S)-3-Hydroxybutanoyl-CoA. (S)-3-Hydroxybutanoyl-CoA <=> Crotonoyl-CoA + H2O (R03026, EC 4.2.1.17). Catalysed by enoyl-CoA hydratase: Echs1 (106107261); enoyl-CoA hydratase / long-chain 3-hydroxyacyl-CoA dehydrogenase: Mtpalpha (106099818).
  (S)-3-Hydroxybutanoyl-CoA => Acetoacetyl-CoA. (S)-3-Hydroxybutanoyl-CoA + NAD+ <=> Acetoacetyl-CoA + NADH + H+ (R01975, EC 1.1.1.35). Catalysed by 3-hydroxyacyl-CoA dehydrogenase: 3HCD (106105168), 106105169.
  Acetoacetyl-CoA => Acetyl-CoA. 2 Acetyl-CoA <=> CoA + Acetoacetyl-CoA (R00238, EC 2.3.1.9). Catalysed by acetyl-CoA C-acetyltransferase: Acat1 (106103166).
  5-Hydroxy-N-formylkynurenine => 5-Hydroxykynurenine. 5-Hydroxy-N-formylkynurenine + H2O <=> 5-Hydroxykynurenine + Formate (R04911, EC 3.5.1.9). Catalysed by arylformamidase: 106108108.
  5-Hydroxykynurenine => 5-Hydroxykynurenamine. 5-Hydroxykynurenamine + CO2 <=> 5-Hydroxykynurenine (R04909, EC 4.1.1.28). Catalysed by aromatic-L-amino-acid/L-tryptophan decarboxylase: 106099638, amd.
  5-Hydroxykynurenamine => 4,6-Dihydroxyquinoline. 5-Hydroxykynurenamine + H2O + Oxygen <=> 4,6-Dihydroxyquinoline + Ammonia + Hydrogen peroxide + H2O (R04908, EC 1.4.3.4). Catalysed by monoamine oxidase: shps.
  Serotonin => 5-Hydroxyindoleacetaldehyde. Serotonin + H2O + Oxygen <=> 5-Hydroxyindoleacetaldehyde + Ammonia + Hydrogen peroxide (R02908, EC 1.4.3.4). Catalysed by monoamine oxidase: shps.
  5-Hydroxyindoleacetaldehyde => 5-Hydroxyindoleacetate. 5-Hydroxyindoleacetaldehyde + NAD+ + H2O <=> 5-Hydroxyindoleacetate + H+ + NADH (R04903, EC 1.2.1.3). Catalysed by aldehyde dehydrogenase (NAD+): Aldh-III, 106103574, 106103769, 106103807, 106103809, Aldh, 106106425, 106106668, 106106671; aldehyde dehydrogenase family 7 member A1: Aldh7A1.
  Tryptamine => Indole-3-acetaldehyde. Tryptamine + H2O + Oxygen <=> Indole-3-acetaldehyde + Ammonia + Hydrogen peroxide (R02173, EC 1.4.3.4). Catalysed by monoamine oxidase: shps.
